Nitrogen metabolism in Rhizobium etli CFN 42
Subsystem of EMBL GEMs Rhizobium etli CFN 42, a genome-scale metabolic model of Rhizobium etli CFN 42. It holds 6 reactions and 8 genes.
The model file names no subsystems; reactions are grouped by the subsystem or pathway that their identifiers have in BiGG, VMH, KEGG or MetaCyc, so a group may be only a fragment of its pathway.

- Allantoin + H2O → Allantoate + H+ in the cytosol. Allantoinase (EC 3.5.2.5), encoded by WP_011423735.1 or WP_011426378.1.
- CO2 + 5,10-Methylenetetrahydrofolate + NADH + Ammonium → Glycine + NAD+ + 5,6,7,8-Tetrahydrofolate in the cytosol. GLYCL 2 (EC 2.1.2.10), encoded by WP_011425502.1 or WP_011428259.1.
- CO2 + H2O ⇌ Carbonic acid in the cytosol. Carboxylic acid dissociation, encoded by WP_011424407.1 or WP_011424408.1.
- 2 H+ + Nitrate + 2 Reduced ferredoxin → H2O + Nitrite + 2 Oxidized ferredoxin in the cytosol. Ferredoxin-nitrate reductase (EC 1.7.7.2), encoded by WP_011425072.1.
- 3 Menaquinol 8 [cytosol] + 2 H+ [periplasm] + Nitrite [periplasm] → 3 Menaquinone 8 [cytosol] + 2 H2O [periplasm] + Ammonium [periplasm]. Nitrite Reductase (Menaquinole-8, periplasm), no gene assigned.
- 2 H+ + H2O + (-)-Ureidoglycolate → CO2 + Glyoxylate + 2 Ammonium in the cytosol. Ureidoglycolate hydrolase (EC 3.5.3.19), encoded by WP_011426375.1.

Genes: WP_011423735.1, WP_011426378.1, WP_011425502.1, WP_011428259.1, WP_011424407.1, WP_011424408.1, WP_011425072.1, WP_011426375.1